Organism: Rhodoferax koreensis. Proteins placed by automatic annotation (unreviewed entries).

Sub-pathway: GDP-L-fucose from GDP-alpha-D-mannose
Step 2 of 2: GDP-L-fucose synthase (EC 1.1.1.271). Genes: fcl (RD110_10040, A0A1P8JUQ4)
  GDP-beta-L-fucose + NADP(+) = GDP-4-dehydro-alpha-D-rhamnose + NADPH + H(+) [RHEA:18885]

Pathway: GDP-L-fucose biosynthesis via de novo pathway (nucleotide-sugar biosynthesis) in Rhodoferax koreensis.
